MapMan bin: Amino acid metabolism > biosynthesis > glutamate family > histidine > imidazoleglycerol-phosphate dehydratase
Species: Dioscorea dumetorum
Database: MapMan bin assignment (PLAZA 5.0)
Identifier: 4.1.1.2.6
Parent bin: Amino acid metabolism > biosynthesis > glutamate family > histidine

Genes assigned to this bin (2):
- DDU565G0326
- DDU220G0002
